Streptomycin biosynthesis - Anaerocolumna chitinilytica
KEGG pathway acht00521
Organism: Anaerocolumna chitinilytica (Prokaryotes > Bacteria > Clostridia > Anaerocolumna)
The steps and any description are KEGG's general ones. This genome's genes are matched to them by orthology.
Class: Metabolism > Biosynthesis of other secondary metabolites

Streptomycin is an aminocyclitol-aminoglycoside antibiotic produced by Streptomyces griseus. Streptomycin consists of aminocyclitol (streptidine), 6-deoxyhexose (streptose), and N-methyl-L-glucosamine moieties, which are formed by independent biosynthetic pathways. All of the moieties are derived from D-glucose. The streptidine moiety is synthesized via myo-inositol, which is then oxidized at C-1 and transaminated to give scyllo-inosamine. After phosphorylation, the compound is transamidinated by arginine. The same procedure is repeated at the C-3 position. The streptose moiety is made from D-glucose via a dTDP-glucose pathway. The exact biosynthetic route for the N-methyl-L-glucosamine moiety is unknown, though the biosynthetic gene cluster have been proposed.

dTDP-L-Rha biosynthesis, Glc-1P => dTDP-L-Rha (module M00793, complete in this genome):
Step 1: D-Glucose 1-phosphate => dTDP-glucose. dTTP + D-Glucose 1-phosphate <=> Diphosphate + dTDP-glucose (R02328, EC 2.7.7.24). Catalysed by glucose-1-phosphate thymidylyltransferase: bsdcttw_39390.
Step 2: dTDP-glucose => dTDP-4-oxo-6-deoxy-D-glucose. dTDP-glucose <=> dTDP-4-oxo-6-deoxy-D-glucose + H2O (R06513, EC 4.2.1.46). Catalysed by dTDP-glucose 4,6-dehydratase: spsJ_1 (bsdcttw_18380), spsJ_2 (bsdcttw_39360).
Step 3: dTDP-4-oxo-6-deoxy-D-glucose <=> dTDP-4-dehydro-beta-L-rhamnose (R06514, EC 5.1.3.13). Catalysed by dTDP-4-dehydrorhamnose 3,5-epimerase: bsdcttw_39380.
Step 4: dTDP-4-dehydro-beta-L-rhamnose => dTDP-L-rhamnose. dTDP-L-rhamnose + NADP+ <=> dTDP-4-dehydro-beta-L-rhamnose + NADPH + H+ (R02777, EC 1.1.1.133). Catalysed by dTDP-4-dehydrorhamnose reductase: bsdcttw_49210, bsdcttw_39370.

Further reactions:
  D-Glucose 1-phosphate <=> D-Glucose 6-phosphate (R08639, EC 5.4.2.2). Catalysed by phosphoglucomutase: bsdcttw_39920, bsdcttw_44170.
  D-Glucose => D-Glucose 6-phosphate. ATP + D-Glucose <=> ADP + D-Glucose 6-phosphate (R00299, EC 2.7.1.2). Catalysed by glucokinase: bsdcttw_24930, glcK (bsdcttw_42370).

Modules complete in this genome:
  dTDP-L-Rha biosynthesis, Glc-1P => dTDP-L-Rha (M00793)
